Glycogen biosynthesis in Anhinga anhinga

Class: Glycan biosynthesis. Proteins placed by automatic annotation (unreviewed entries).

Member: glycogen(starch) synthase (EC 2.4.1.11). Genes: Gys2 (ANHANH_R01980, A0A851PP09)
  [(1->4)-alpha-D-glucosyl](n) + UDP-alpha-D-glucose = [(1->4)-alpha-D-glucosyl](n+1) + UDP + H(+) [RHEA:18549]
Member: UTP--glucose-1-phosphate uridylyltransferase (EC 2.7.7.9). Genes: Ugp2 (ANHANH_R07963, A0A851PV24)
  alpha-D-glucose 1-phosphate + UTP + H(+) = UDP-alpha-D-glucose + diphosphate [RHEA:19889]
